# Cytoskeleton organisation > actin and tubulin folding > post-CCT Tubulin folding pathway > TFC tubulin folding cofactors > cofactor (TFC-B)

Organism: Durio zibethinus
Source: MapMan bin assignment (PLAZA 5.0)

Genes assigned to this bin (1):
- Duzib093G1926

Identifier: 20.3.3.1.2
Parent bin: Cytoskeleton organisation > actin and tubulin folding > post-CCT Tubulin folding pathway > TFC tubulin folding cofactors
